Organism: Magnolia biondii
Source: MapMan bin assignment (PLAZA 5.0)

Genes assigned to this bin (2):
- MBI06_g28667_MAGBIO
- MBI07_g07337_MAGBIO

MapMan bin: Vesicle trafficking > post-Golgi trafficking > coat protein recruiting > ARF-GTPase activation > class I ARF-GAP protein
Identifier: 22.3.2.3.1
Parent bin: Vesicle trafficking > post-Golgi trafficking > coat protein recruiting > ARF-GTPase activation
